C21-steroid hormone metabolism in Cuculus canorus

Class: Lipid metabolism. Proteins placed by automatic annotation (unreviewed entries).

Member: cholesterol monooxygenase (side-chain-cleaving) (EC 1.14.15.6). Genes: N303_04302 (A0A091H706)
  6 reduced [adrenodoxin] + cholesterol + 3 O2 + 6 H(+) = 4-methylpentanal + pregnenolone + 6 oxidized [adrenodoxin] + 4 H2O [RHEA:35739]
